Purine salvage in Halothiobacillus neapolitanus c2

Genome GCF_000024765.1 (Gammaproteobacteria); 3 of 5 orthologous groups present.

- XapA, Purine nucleoside phosphorylase (COG0005; EC 2.4.2.1): HNEAP_RS06995 (WP_012824264.1, 255 aa)
- Apt, Adenine/guanine phosphoribosyltransferases (COG0503; EC 2.4.2.7): HNEAP_RS02750 (WP_012823434.1, 172 aa)
- HptA, Hypoxanthine-guanine phosphoribosyltransferase (COG0634; EC 2.4.2.8): HNEAP_RS07000 (WP_012824265.1, 195 aa)
Not found in this genome: DeoD (COG0813), Hpt1 (COG2236)
